A KEGG organism pathway
Organism: Pseudothermotoga lettingae (Prokaryotes > Bacteria > Thermotogota > Pseudothermotoga)
Projected from a reference pathway through KEGG orthologs, so not all of it need apply to this organism.

Reaction sequence 1:
(1) L-Glutamate => N-Acetyl-L-glutamate. Acetyl-CoA + L-Glutamate <=> CoA + N-Acetyl-L-glutamate (R00259, EC 2.3.1.1). Catalysed by glutamate N-acetyltransferase / amino-acid N-acetyltransferase: Tlet_0366.
(2) N-Acetyl-L-glutamate => N-Acetyl-L-glutamate 5-phosphate. ATP + N-Acetyl-L-glutamate <=> ADP + N-Acetyl-L-glutamate 5-phosphate (R02649, EC 2.7.2.8). Catalysed by acetylglutamate kinase: Tlet_0367.
(3) N-Acetyl-L-glutamate 5-phosphate => N-Acetyl-L-glutamate 5-semialdehyde. N-Acetyl-L-glutamate 5-semialdehyde + Orthophosphate + NADP+ <=> N-Acetyl-L-glutamate 5-phosphate + NADPH + H+ (R03443, EC 1.2.1.38). Catalysed by N-acetyl-gamma-glutamyl-phosphate reductase: Tlet_0365.
(4) N-Acetyl-L-glutamate 5-semialdehyde => N-Acetylornithine. N-Acetylornithine + 2-Oxoglutarate <=> N-Acetyl-L-glutamate 5-semialdehyde + L-Glutamate (R02283, EC 2.6.1.11). Catalysed by acetylornithine/N-succinyldiaminopimelate aminotransferase: Tlet_0368.
(5) N-Acetylornithine <=> L-Ornithine. N-Acetylornithine + L-Glutamate <=> L-Ornithine + N-Acetyl-L-glutamate (R02282, EC 2.3.1.35). Catalysed by glutamate N-acetyltransferase / amino-acid N-acetyltransferase: Tlet_0366.

Reaction sequence 2:
(1) Carbamoyl phosphate + L-Ornithine => L-Citrulline. Carbamoyl phosphate + L-Ornithine <=> Orthophosphate + L-Citrulline (R01398, EC 2.1.3.3). Catalysed by ornithine carbamoyltransferase: Tlet_1729.
(2) L-Citrulline + L-Aspartate => N-(L-Arginino)succinate. ATP + L-Citrulline + L-Aspartate <=> AMP + Diphosphate + N-(L-Arginino)succinate (R01954, EC 6.3.4.5). Catalysed by argininosuccinate synthase: Tlet_0363.
(3) N-(L-Arginino)succinate => L-Arginine + Fumarate. N-(L-Arginino)succinate <=> Fumarate + L-Arginine (R01086, EC 4.3.2.1). Catalysed by argininosuccinate lyase: Tlet_0364, Tlet_1113.

Reaction sequence 3 (genes listed for only part of it):
(1) Ammonia => L-Glutamine. ATP + L-Glutamate + Ammonia <=> ADP + Orthophosphate + L-Glutamine (R00253, EC 6.3.1.2). Catalysed by glutamine synthetase: Tlet_0896, Tlet_2058.
(2) L-Glutamine => Carbamoyl phosphate. 2 ATP + L-Glutamine + HCO3- + H2O <=> 2 ADP + Orthophosphate + L-Glutamate + Carbamoyl phosphate (R00575, EC 6.3.5.5). Catalysed by carbamoyl-phosphate synthase large subunit: Tlet_0370; carbamoyl-phosphate synthase small subunit: Tlet_0369.
(3) Carbamoyl phosphate => L-Citrulline. Reaction R01398 (Tlet_1729), as in step 1 of reaction sequence 2.
(4) L-Citrulline => N-(L-Arginino)succinate. Reaction R01954 (Tlet_0363), as in step 2 of reaction sequence 2.
(5) N-(L-Arginino)succinate => L-Arginine. Reaction R01086 (Tlet_0364, Tlet_1113), as in step 3 of reaction sequence 2.
(6) L-Arginine => CO2 + Ammonia. Reaction R13308. No gene is listed for this step.

Further reactions:
L-Glutamate <=> Ammonia. L-Glutamate + NAD+ + H2O <=> 2-Oxoglutarate + Ammonia + NADH + H+ (R00243, EC 1.4.1.3). Catalysed by glutamate dehydrogenase (NAD(P)+): Tlet_0263.
Ammonia <=> Carbamoyl phosphate. ATP + Ammonia + HCO3- <=> ADP + Carbamoyl phosphate + H2O (R00150, EC 2.7.2.2). Catalysed by carbamate kinase: Tlet_0827.
L-Glutamate <=> Ammonia. L-Glutamate + NADP+ + H2O <=> 2-Oxoglutarate + Ammonia + NADPH + H+ (R00248, EC 1.4.1.3). Catalysed by glutamate dehydrogenase (NAD(P)+): Tlet_0263.
L-Glutamine => Ammonia. L-Glutamine + H2O <=> L-Glutamate + Ammonia (R00256, EC 3.5.1.2, 6.3.5.5). Catalysed by carbamoyl-phosphate synthase large subunit: Tlet_0370; carbamoyl-phosphate synthase small subunit: Tlet_0369; phosphoribosylformylglycinamidine synthase subunit PurQ / glutaminase: Tlet_1914.
2-Oxoglutarate => L-Glutamate. L-Aspartate + 2-Oxoglutarate <=> Oxaloacetate + L-Glutamate (R00355, EC 2.6.1.1). Catalysed by aspartate aminotransferase: Tlet_0297, Tlet_0495.

The pathway described above: Arginine biosynthesis - Pseudothermotoga lettingae
KEGG pathway tle00220
Class: Metabolism > Amino acid metabolism

Modules complete in this genome:
Ornithine biosynthesis, glutamate => ornithine (M00028)
Arginine biosynthesis, ornithine => arginine (M00844)
